Organism: Olea europaea
Source: MapMan bin assignment (PLAZA 5.0)

Sn-glycerol-3-phosphate acyltransferase (4):
Oeu015021.1 Oeu024623.1 Oeu030515.1 Oeu036599.1

Sn-glycerol-3-phosphate acyltransferase (3):
Oeu009500.1 Oeu039026.1 Oeu039027.1

MapMan bin: Cell wall organisation > cutin and suberin > cuticular lipid formation > monoacylglyceryl ester monomer biosynthesis
Identifier: 21.9.1.5
Parent bin: Cell wall organisation > cutin and suberin > cuticular lipid formation
Child terms with annotated genes: Cell wall organisation > cutin and suberin > cuticular lipid formation > monoacylglyceryl ester monomer biosynthesis > cutin sn-glycerol-3-phosphate acyltransferase (4); Cell wall organisation > cutin and suberin > cuticular lipid formation > monoacylglyceryl ester monomer biosynthesis > suberin sn-glycerol-3-phosphate acyltransferase (3)
